Peptidoglycan recycling in Streptomyces curacoi

Class: Cell wall biogenesis. Proteins placed by automatic annotation (unreviewed entries).

Member: anhydro-N-acetylmuramic acid kinase (EC 2.7.1.170). Genes: anmK (AQI70_11500, A0A117PE98)
  1,6-anhydro-N-acetyl-beta-muramate + ATP + H2O = N-acetyl-D-muramate 6-phosphate + ADP + H(+) [RHEA:24952]
